Insect hormone biosynthesis in Pyrenophora teres f. teres (strain 0-1)
Subsystem of Path2Models BMID000000141930, a genome-scale metabolic model of Pyrenophora teres f. teres (strain 0-1). It holds 1 reaction and 1 gene.
The model assigns no subsystems; reactions are grouped by the KEGG pathway of their KEGG reaction, so a group may be only a fragment of its pathway. Arrows are two-way because the pipeline did not curate directions.

1. Cholesterol:NADP+ delta7-oxidoreductase (MNXR1552_i), EC 1.3.1.21
   H(+) + NADPH + cholesta-5,7-dien-3beta-ol <-> cholesterol + NADP(+)  (intracellular)
   Genes: PTT_18374